Organism: Panicum hallii
Source: MapMan bin assignment (PLAZA 5.0)

Genes assigned to this bin (1):
- Pahal.3G152300

MapMan bin: Protein biosynthesis > ribosome biogenesis > large ribosomal subunit (LSU) > LSU processome > pre-60S ribosomal subunit nuclear assembly > assembly factor (NLE)
Identifier: 17.1.2.2.1.12
Parent bin: Protein biosynthesis > ribosome biogenesis > large ribosomal subunit (LSU) > LSU processome > pre-60S ribosomal subunit nuclear assembly
